glycerol degradation III in Roseitalea porphyridii
Subsystem of Roseitalea-porphyridii (paromita98/RECONSTRUCTION-OF-GENOME-SCALE-METABOLIC-MODEL), a genome-scale metabolic model of Roseitalea porphyridii. It holds 5 reactions and 1 gene.

reaction | equation | compartment | EC | gene rule | PMID
rxn00768_c0: glycerol hydro-lyase (3-hydroxypropanal-forming) | Glycerol => H2O + 3-Hydroxypropanal | cytosol | 4.2.1.30 | - | -
rxn00769_c0: Glycerol hydro-lyase | Glycerol => H2O + Lactaldehyde | cytosol | 4.2.1.30 | - | -
rxn01710_c0: Propane-1,3-diol:NAD+ 1-oxidoreductase | H+ + NADH + Propanal <=> NAD + Optal | cytosol | 1.1.1.1 | NZ_CP036532_1_1157772_1158878 | -
rxn15106_c0: Glycerol hydro-lyase | Glycerol => H2O + L-Lactaldehyde | cytosol | 4.2.1.30 | - | -
rxn15107_c0: Glycerol hydro-lyase | Glycerol => H2O + D-Lactaldehyde | cytosol | 4.2.1.30 | - | -